# Biosynthesis of unsaturated fatty acids - Cycloclasticus zancles
KEGG pathway cza01040
Organism: Cycloclasticus zancles (Prokaryotes > Bacteria > other Gammaproteobacteria > Cycloclasticus)
Genes are placed on KEGG's reference pathway by orthology. The organism may not use every step.
Class: Metabolism > Lipid metabolism

Reactions:
  Palmitoyl-CoA => Hexadecanoic acid. Palmitoyl-CoA + H2O <=> CoA + Hexadecanoic acid (R01274, EC 3.1.2.2, 3.1.2.-). Catalysed by acyl-CoA thioesterase I: CYCME_2007.
  Stearoyl-CoA => Oleoyl-CoA. Stearoyl-CoA + 2 Ferrocytochrome b5 + Oxygen + 2 H+ <=> Oleoyl-CoA + 2 Ferricytochrome b5 + 2 H2O (R02222, EC 1.14.19.1). Catalysed by stearoyl-CoA desaturase (Delta-9 desaturase): ole1 (CYCME_1944).
  Palmitoyl-CoA => Palmitoleoyl-CoA. Palmitoyl-CoA + 2 Ferrocytochrome b5 + Oxygen + 2 H+ <=> Palmitoleoyl-CoA + 2 Ferricytochrome b5 + 2 H2O (R12173, EC 1.14.19.1). Catalysed by stearoyl-CoA desaturase (Delta-9 desaturase): ole1.
